Organism: Halcyon senegalensis. Proteins placed by automatic annotation (unreviewed entries).

Other members. Genes: Cox4i1 (HALSEN_R12083, A0A851YJI1), Cox7b (HALSEN_R12553, A0A851YYH2), Cox7c (HALSEN_R05661, A0A851YYN5), Cox5a (HALSEN_R04974, A0A851Z077)

Pathway: oxidative phosphorylation (energy metabolism) in Halcyon senegalensis.
